Adenosylcobalamin biosynthesis in Acidihalobacter prosperus

Class: Cofactor biosynthesis. Proteins placed by automatic annotation (unreviewed entries).

Sub-pathway: adenosylcobalamin from cob(II)yrinate a,c-diamide
Step 2 of 7: corrinoid adenosyltransferase (EC 2.5.1.17). Genes: Thpro_021107 (A0A1A6C665)
  2 cob(II)yrinate a,c diamide + reduced [electron-transfer flavoprotein] + 2 ATP = 2 adenosylcob(III)yrinate a,c-diamide + 2 triphosphate + oxidized [electron-transfer flavoprotein] + 3 H(+) [RHEA:11528]
  2 cob(II)alamin + reduced [electron-transfer flavoprotein] + 2 ATP = 2 adenosylcob(III)alamin + 2 triphosphate + oxidized [electron-transfer flavoprotein] + 3 H(+) [RHEA:28671]

Sub-pathway: precorrin-2 from uroporphyrinogen III
Step 1 of 1: uroporphyrinogen-III C-methyltransferase (EC 2.1.1.107); precorrin-2 dehydrogenase (EC 1.3.1.76); sirohydrochlorin ferrochelatase (EC 4.99.1.4). Genes: cysG (Thpro_023128, A0A1A6C2U4)
  uroporphyrinogen III + 2 S-adenosyl-L-methionine = precorrin-2 + 2 S-adenosyl-L-homocysteine + H(+) [RHEA:32459]
  precorrin-2 + NAD(+) = sirohydrochlorin + NADH + 2 H(+) [RHEA:15613]
  siroheme + 2 H(+) = sirohydrochlorin + Fe(2+) [RHEA:24360]

Not placed at a step:
Other members. Genes: Thpro_022800 (A0A1A6C1X4)
